# RNA degradation - Propionibacterium freudenreichii subsp. shermanii CIRM-BIA1
KEGG pathway pfr03018
Organism: Propionibacterium freudenreichii subsp. shermanii CIRM-BIA1 (Prokaryotes > Bacteria > Actinomycetota > Propionibacterium)
Derived from the reference map by orthology, which does not show that the pathway is active here.
Class: Genetic Information Processing > Folding, sorting and degradation

## Genes
- PFREUD_08440: Ribonuclease, Rne/Rng family [K08300; EC 3.1.26.12]
- eno2 (PFREUD_17250): Enolase 2 [K01689; EC 4.2.1.11]
- eno1 (PFREUD_17320): Enolase 1 [K01689; EC 4.2.1.11]
- pnpA (PFREUD_14570): Polyribonucleotide nucleotidyltransferase (Polynucleotide phosphorylase) (PNPase) (Guanosine pentaphosphate synthetase) [K00962; EC 2.7.7.8]
- PFREUD_10340: Transcription termination factor Rho [K03628]
- PFREUD_13110: Metal dependent phosphohydrolase [K18682; EC 3.1.-.-]
- PFREUD_14530: Beta-lactamase-like:RNA-metabolising metallo-beta-lactamase [K12574; EC 3.1.-.-]
- dnaK2 (PFREUD_04630): Chaperone protein dnaK 2 (Heat shock protein 70 2) (Heat shock 70 kDa protein 2) (HSP70 2) [K04043]
- dnaK1 (PFREUD_17840): Chaperone protein dnaK 1 (Heat shock protein 70 1) (Heat shock 70 kDa protein 1) (HSP70 1) [K04043]
- groL1_(groEL1) (PFREUD_06470): 60 kDa chaperonin 1 (Protein Cpn60 1) (groEL protein 1) (Heat shock protein 60 1) [K04077; EC 5.6.1.7]
- groL2_(groEL2)_(hsp60) (PFREUD_18470): 60 kDa chaperonin 2 (Protein Cpn60 2) (groEL protein 2) (Heat shock protein 60 2) [K04077; EC 5.6.1.7]
- ppk (PFREUD_19930): Polyphosphate kinase [K00937; EC 2.7.4.1]
- pcnB (PFREUD_24040): tRNA nucleotidyltransferase PcnB [K00974; EC 2.7.7.72, 3.1.3.-, 3.1.4.-]
